One subsystem of KBase model GCF_000147335.1, a genome-scale metabolic model of Gloeothece verrucosa PCC 7822: 3 reactions and 2 genes.
The model file names no subsystems; reactions are grouped by the subsystem or pathway that their identifiers have in BiGG, VMH, KEGG or MetaCyc, so a group may be only a fragment of its pathway.

1. 1D-myo-Inositol 1-phosphate phosphohydrolase, EC 3.1.3.25
   H2O + Inositol 1-phosphate -> Phosphate + L-Inositol  (cytosol)
   Genes: CYAN7822_RS05130

2. 1D-myo-Inositol 4-phosphate phosphohydrolase, EC 3.1.3.25
   H2O + Inositol 4-phosphate -> Phosphate + L-Inositol  (cytosol)
   Genes: CYAN7822_RS05130

3. 2,4,6/3,5-Pentahydroxycyclohexanone hydro-lyase, EC 4.2.1.44
   2-Inosose -> H2O + DKDI  (cytosol)
   Genes: CYAN7822_RS27615

Subsystem: Inositol phosphate metabolism